Pathway: Methane metabolism - Psychrobacillus sp. AK 1817
KEGG pathway psyh00680
Organism: Psychrobacillus sp. AK 1817 (Prokaryotes > Bacteria > Bacilli > Psychrobacillus)
Genes are placed on KEGG's reference pathway by orthology. The organism may not use every step.
Class: Metabolism > Energy metabolism

Methane is metabolized principally by methanotrophs and methanogens in the global carbon cycle. Methanotrophs consume methane as the only source of carbon, while methanogens produce methane as a metabolic byproduct. Methylotrophs, which are microorganisms that can obtain energy for growth by oxidizing one-carbon compounds, such as methanol and methane, are situated between methanotrophs and methanogens. Methanogens can obtain energy for growth by converting a limited number of substrates to methane under anaerobic conditions. Three types of methanogenic pathways are known: CO2 to methane, methanol to methane, and acetate to methane. Methanogens use 2-mercaptoethanesulfonate (CoM; coenzyme M) as the terminal methyl carrier in methanogenesis and have four enzymes for CoM biosynthesis. Coenzyme B-Coenzyme M heterodisulfide reductase (Hdr), requiring for the final reaction steps of methanogenic pathway, is divided into two types: cytoplasmic HdrABC in most methanogens and membrane-bound HdrED in Methanosarcina species. In methanotrophs and methyltrophs methane is oxidized to form formaldehyde, which is at the diverging point for further oxidation to CO2 for energy source and assimilation for biosynthesis. There are three pathways that convert formaldehyde to C2 or C3 compounds: serine pathway, ribulose monophosphate pathway, and xylulose monophosphate pathway. The first two pathways are found in prokaryotes and the third is found in yeast. As a special case of methylotrophs, various amines can be used as carbon sources in trimethylamine metabolism.

Serine biosynthesis, glycerate-3P => serine (module M00020, partly present):
(1) 3-Phospho-D-glycerate => 3-Phosphonooxypyruvate. 3-Phospho-D-glycerate + NAD+ <=> 3-Phosphonooxypyruvate + NADH + H+ (R01513, EC 1.1.1.95). Catalysed by D-3-phosphoglycerate dehydrogenase / 2-oxoglutarate reductase: D0S48_16805.
(2) 3-Phosphonooxypyruvate => O-Phospho-L-serine. Reaction R04173. No gene is listed for this step.
(3) O-Phospho-L-serine => L-Serine. O-Phospho-L-serine + H2O <=> L-Serine + Orthophosphate (R00582, EC 3.1.3.3). Catalysed by phosphoserine phosphatase: D0S48_16830.

Formaldehyde assimilation, ribulose monophosphate pathway (module M00345, partly present):
(1) D-Ribulose 5-phosphate + Formaldehyde => D-arabino-Hex-3-ulose 6-phosphate. Reaction R05338. No gene is listed for this step.
(2) D-arabino-Hex-3-ulose 6-phosphate => D-Fructose 6-phosphate. Reaction R05339. No gene is listed for this step.
(3) D-Fructose 6-phosphate => D-Fructose 1,6-bisphosphate. ATP + D-Fructose 6-phosphate <=> ADP + D-Fructose 1,6-bisphosphate (R00756, EC 2.7.1.11). Catalysed by 6-phosphofructokinase 1: pfkA (D0S48_19845).
(4) D-Fructose 1,6-bisphosphate <=> D-Glyceraldehyde 3-phosphate. D-Fructose 1,6-bisphosphate <=> Glycerone phosphate + D-Glyceraldehyde 3-phosphate (R01068, EC 4.1.2.13). Catalysed by fructose-bisphosphate aldolase, class II: D0S48_09055.

Further reactions:
  Glycine => L-Serine. 5,10-Methylenetetrahydrofolate + Glycine + H2O <=> Tetrahydrofolate + L-Serine (R00945, EC 2.1.2.1). Catalysed by glycine hydroxymethyltransferase: D0S48_08680.
  2-Phospho-D-glycerate <=> Phosphoenolpyruvate. 2-Phospho-D-glycerate <=> Phosphoenolpyruvate + H2O (R00658, EC 4.2.1.11). Catalysed by enolase 1/2/3: D0S48_18160.
  Oxaloacetate => (S)-Malate. (S)-Malate + NAD+ <=> Oxaloacetate + NADH + H+ (R00342, EC 1.1.1.37). Catalysed by malate dehydrogenase: mdh (D0S48_19875).
  Acetate <=> Acetyl phosphate. ATP + Acetate <=> ADP + Acetyl phosphate (R00315, EC 2.7.2.1). Catalysed by acetate kinase: D0S48_19775.
  Acetyl phosphate <=> Acetyl-CoA. Acetyl-CoA + Orthophosphate <=> CoA + Acetyl phosphate (R00230, EC 2.3.1.8). Catalysed by phosphate acetyltransferase: pta (D0S48_09275).
  Acetate <=> Acetyl-CoA. ATP + Acetate + CoA <=> AMP + Diphosphate + Acetyl-CoA (R00235, EC 6.2.1.1). Catalysed by acetyl-CoA synthetase: D0S48_19515, D0S48_19735.
  (2R)-3-Sulfolactate => 3-Sulfopyruvate. (2R)-3-Sulfolactate + NAD+ <=> 3-Sulfopyruvate + NADH + H+ (R07136, EC 1.1.1.37). Catalysed by malate dehydrogenase: mdh.
  D-Fructose 1,6-bisphosphate => D-Fructose 6-phosphate. D-Fructose 1,6-bisphosphate + H2O <=> D-Fructose 6-phosphate + Orthophosphate (R00762, EC 3.1.3.11). Catalysed by fructose-1,6-bisphosphatase II: glpX (D0S48_09040).
  L-Serine => 5,10-Methylenetetrahydromethanopterin. L-Serine + 5,6,7,8-Tetrahydromethanopterin <=> 5,10-Methylenetetrahydromethanopterin + Glycine + H2O (R09099, EC 2.1.2.1). Catalysed by glycine hydroxymethyltransferase: D0S48_08680.
  2-Phospho-D-glycerate <=> 3-Phospho-D-glycerate (R01518, EC 5.4.2.11, 5.4.2.12). Catalysed by 2,3-bisphosphoglycerate-dependent phosphoglycerate mutase: D0S48_02710, D0S48_03505, D0S48_14165; 2,3-bisphosphoglycerate-independent phosphoglycerate mutase: D0S48_18155; 2,3-bisphosphoglycerate-dependent phosphoglycerate mutase: D0S48_14635.
  S-(Hydroxymethyl)glutathione => S-Formylglutathione. S-(Hydroxymethyl)glutathione + NAD+ <=> S-Formylglutathione + NADH + H+ (R06983, EC 1.1.1.284). Catalysed by S-(hydroxymethyl)glutathione dehydrogenase / alcohol dehydrogenase: D0S48_06465, D0S48_16985.
